# Cellular respiration > tricarboxylic acid cycle > mitochondrial NAD-dependent malate dehydrogenase

Organism: Asparagus officinalis
Source: MapMan bin assignment (PLAZA 5.0)

Genes assigned to this bin (1):
- evm.TU.AsparagusV1_05.2013.V1.1

Identifier: 2.3.8
Parent bin: Cellular respiration > tricarboxylic acid cycle
